EMBL GEMs Tsukamurella paurometabola DSM 20162: Threonine and Lysine Metabolism
Organism: Tsukamurella paurometabola DSM 20162
13 reactions and 18 genes.
The model file names no subsystems; reactions are grouped by the subsystem or pathway that their identifiers have in BiGG, VMH, KEGG or MetaCyc, so a group may be only a fragment of its pathway.

- L-Aspartate + ATP ⇌ 4-Phospho-L-aspartate + ADP in the cytosol. Aspartate kinase (EC 2.7.2.4), encoded by WP_013128544.1.
- L-Aspartate 4-semialdehyde + NADP+ + Phosphate ⇌ 4-Phospho-L-aspartate + H+ + NADPH in the cytosol. Aspartate-semialdehyde dehydrogenase (EC 1.2.1.11), encoded by WP_013128543.1.
- L-Allo-threonine + NADP+ ⇌ L-2-Amino-3-oxobutanoate + H+ + NADPH in the cytosol. L-allo-threonine dehydrogenase (EC 1.1.1.381), encoded by WP_013126008.1 or WP_013128273.1 or WP_083773869.1.
- L-Homoserine + NADP+ ⇌ L-Aspartate 4-semialdehyde + H+ + NADPH in the cytosol. Homoserine dehydrogenase (NADPH) (EC 1.1.1.3), encoded by WP_013125899.1.
- L-Aspartate 4-semialdehyde + Pyruvate → 2,3-Dihydrodipicolinate + H+ + 2 H2O in the cytosol. Dihydrodipicolinate synthase, encoded by WP_013126408.1 or WP_013126768.1.
- 2,3-Dihydrodipicolinate + H+ + NADPH → NADP+ + 2,3,4,5-Tetrahydrodipicolinate in the cytosol. Dihydrodipicolinate reductase (NADPH) (EC 1.3.1.26), encoded by WP_013126402.1.
- H2O + Succinyl-CoA + 2,3,4,5-Tetrahydrodipicolinate → CoA + N-Succinyl-2-L-amino-6-oxoheptanedioate in the cytosol. Tetrahydrodipicolinate succinylase (EC 2.3.1.117), encoded by WP_013125827.1.
- 2-Oxoglutarate + N-Succinyl-LL-2,6-diaminoheptanedioate ⇌ L-Glutamate + N-Succinyl-2-L-amino-6-oxoheptanedioate in the cytosol. Succinyldiaminopimelate transaminase (EC 2.6.1.17), encoded by WP_013125481.1 or WP_041944761.1.
- ATP + L-Homoserine → ADP + H+ + O-Phospho-L-homoserine in the cytosol. Homoserine kinase (EC 2.7.1.39), encoded by WP_013125901.1.
- H2O + O-Phospho-L-homoserine → Phosphate + L-Threonine in the cytosol. Threonine synthase (EC 4.2.3.1), encoded by WP_013125900.1.
- H2O + N-Succinyl-LL-2,6-diaminoheptanedioate → LL-2,6-Diaminoheptanedioate + Succinate in the cytosol. Succinyl-diaminopimelate desuccinylase (EC 3.5.1.18), encoded by WP_013125829.1.
- LL-2,6-Diaminoheptanedioate ⇌ Meso-2,6-Diaminoheptanedioate in the cytosol. Diaminopimelate epimerase (EC 5.1.1.7), encoded by WP_041944896.1.
- Meso-2,6-Diaminoheptanedioate + H+ → CO2 + L-Lysine in the cytosol. Diaminopimelate decarboxylase (EC 4.1.1.20), encoded by WP_013125898.1 or WP_013128838.1.